melatonin degradation I in Laminaria digitata
Subsystem of phaeogem Laminaria digitata MALE, a genome-scale metabolic model of Laminaria digitata. It holds 3 reactions and 10 genes.

1. melatonin 6-hydroxylase
   melatonin + a reduced [NADPH-hemoprotein reductase] + dioxygen -> 6-hydroxymelatonin + an oxidized [NADPH-hemoprotein reductase] + H2O  (cytosol)
   Genes: (L_digitata_M_contig19700_2_2) or (L_digitata_M_contig73554_1_1) or (L_digitata_M_contig3290_1_1)

2. melatonin O-demethylase
   melatonin + a reduced [NADPH-hemoprotein reductase] + dioxygen -> N-acetyl-serotonin + an oxidized [NADPH-hemoprotein reductase] + formaldehyde + H2O  (cytosol)
   Genes: (L_digitata_M_contig19700_2_2) or (L_digitata_M_contig73554_1_1) or (L_digitata_M_contig3290_1_1)

3. N-acetylserotonin UDP-glucuronosyltransferase
   UDP-α-D-glucuronate + N-acetyl-serotonin -> N-acetyl-serotonin glucuronide + UDP + H+  (cytosol)
   Genes: (L_digitata_M_contig7260_2_2) or (L_digitata_M_contig51379_1_1 and L_digitata_M_contig4933_1_1) or (L_digitata_M_contig137620_1_1) or (L_digitata_M_contig18746_1_1) or (L_digitata_M_contig12840_1_1 and L_digitata_M_contig14920_1_1)